Protein translocation > chloroplast > thylakoid membrane Sec1 translocation system > component SecY1
Oryza sativa Japonica Group, MapMan bin assignment (MapMan store resource 541)

Identifier: 23.1.5.2
Parent bin: Protein translocation > chloroplast > thylakoid membrane Sec1 translocation system

Genes assigned to this bin (1):
- LOC4345097 (preprotein translocase subunit SECY, chloroplastic-like)
